Organism: Chenopodium quinoa
Source: MapMan bin assignment (MapMan store resource 546)

Enzyme MraY (3):
aur62027517-ra, aur62030212-ra, aur62030211-ra

Enzyme MurG (2):
aur62033787-ra, aur62029919-ra

MapMan bin: Cell division > plastid division > plastidic peptidoglycan system > GlcNAc:UDP-N-acetylmuramic acid pentapeptide-PP-undecaprenol formation
Identifier: 13.5.5.3
Parent bin: Cell division > plastid division > plastidic peptidoglycan system
Child terms with annotated genes: Cell division > plastid division > plastidic peptidoglycan system > GlcNAc:UDP-N-acetylmuramic acid pentapeptide-PP-undecaprenol formation > enzyme MraY (3); Cell division > plastid division > plastidic peptidoglycan system > GlcNAc:UDP-N-acetylmuramic acid pentapeptide-PP-undecaprenol formation > enzyme MurG (2)
